# Thiamine metabolism - Arthrobacter caoxuetaonis
KEGG pathway acao00730
Organism: Arthrobacter caoxuetaonis (Prokaryotes > Bacteria > Actinomycetota > Arthrobacter)
Genes are placed on KEGG's reference pathway by orthology. The organism may not use every step.
Class: Metabolism > Metabolism of cofactors and vitamins

Reactions:
Thiamin monophosphate => Thiamin diphosphate. ATP + Thiamin monophosphate <=> ADP + Thiamin diphosphate (R00617, EC 2.7.4.16). Catalysed by thiamine-monophosphate kinase: thiL (NF551_10540).
Thiamin monophosphate => Thiamine. Thiamin monophosphate + H2O <=> Thiamine + Orthophosphate (R02135, EC 3.1.3.100). Catalysed by ribosome biogenesis GTPase / thiamine phosphate phosphatase: NF551_11355.
Thiamin diphosphate => Thiamin monophosphate. Thiamin diphosphate + H2O <=> Thiamin monophosphate + Orthophosphate (R00615, EC 3.6.1.-). Catalysed by ribosome biogenesis GTPase / thiamine phosphate phosphatase: NF551_11355.
Thiamin diphosphate => Thiamin triphosphate. Thiamin diphosphate + ADP <=> Thiamin triphosphate + AMP (R11319, EC 2.7.4.3). Catalysed by adenylate kinase: NF551_12670.
D-Glyceraldehyde 3-phosphate + Pyruvate => 1-Deoxy-D-xylulose 5-phosphate. Pyruvate + D-Glyceraldehyde 3-phosphate <=> 1-Deoxy-D-xylulose 5-phosphate + CO2 (R05636, EC 2.2.1.7). Catalysed by 1-deoxy-D-xylulose-5-phosphate synthase: dxs (NF551_07165).
[Enzyme]-cysteine + L-Cysteine => [Enzyme]-S-sulfanylcysteine. [Enzyme]-cysteine + L-Cysteine <=> [Enzyme]-S-sulfanylcysteine + L-Alanine (R07460, EC 2.8.1.7). Catalysed by cysteine desulfurase: NF551_10875, NF551_11810.
